Glycine, serine, alanine, and threonine metabolism in Endozoicomonas atrinae WP70
Subsystem of EMBL GEMs Endozoicomonas atrinae WP70, a genome-scale metabolic model of Endozoicomonas atrinae WP70. It holds 4 reactions and 5 genes.
The model file names no subsystems; reactions are grouped by the subsystem or pathway that their identifiers have in BiGG, VMH, KEGG or MetaCyc, so a group may be only a fragment of its pathway.

1. Glycine C acetyltransferase  irreversible, EC 2.3.1.37
   L-2-Amino-3-oxobutanoate + CoA -> Acetyl-CoA + Glycine  (cytosol)
   Genes: WP_066016176.1

2. HSDx, EC 1.1.1.3
   L-Homoserine + NAD+ <-> L-Aspartate 4-semialdehyde + H+ + NADH  (cytosol)
   Genes: WP_066016319.1 or WP_083232794.1

3. L-allo-Threonine Aldolase, EC 4.1.2.5
   L-Allo-threonine -> Acetaldehyde + Glycine  (cytosol)
   Genes: WP_066013015.1 or WP_066016508.1

4. Threonine aldolase, EC 4.1.2.5
   L-Threonine -> Acetaldehyde + Glycine  (cytosol)
   Genes: WP_066013015.1 or WP_066016508.1